A KEGG organism pathway
Organism: Pseudomonas alkylphenolica (Prokaryotes > Bacteria > other Gammaproteobacteria > Pseudomonas)
Projected from a reference pathway through KEGG orthologs, so not all of it need apply to this organism.

## Reaction sequence 1 (genes listed for only part of it)
1) Sulfur-carrier protein => Adenylyl-[sulfur-carrier protein]. Reaction R07459. No gene is listed for this step.
2) Adenylyl-[sulfur-carrier protein] => Thiocarboxy-[sulfur-carrier protein]. [Enzyme]-S-sulfanylcysteine + Adenylyl-[sulfur-carrier protein] + Reduced acceptor <=> AMP + Thiocarboxy-[sulfur-carrier protein] + [Enzyme]-cysteine + Acceptor (R07461, EC 2.8.1.4). Catalysed by tRNA uracil 4-sulfurtransferase: PSAKL28_49370.
3) New starting compound: Glycine => Iminoglycine. Glycine + Oxygen <=> Iminoglycine + Hydrogen peroxide (R07463, EC 1.4.3.19). Catalysed by glycine oxidase: PSAKL28_07840, PSAKL28_37690.
4) 1-Deoxy-D-xylulose 5-phosphate + Iminoglycine + Thiocarboxy-[sulfur-carrier protein] => 2-[(2R,5Z)-2-Carboxy-4-methylthiazol-5(2H)-ylidene]ethyl phosphate. 1-Deoxy-D-xylulose 5-phosphate + Iminoglycine + Thiocarboxy-[sulfur-carrier protein] <=> 2-[(2R,5Z)-2-Carboxy-4-methylthiazol-5(2H)-ylidene]ethyl phosphate + Sulfur-carrier protein + 2 H2O (R10247, EC 2.8.1.10). Catalysed by thiazole synthase: PSAKL28_49960.
5) 2-[(2R,5Z)-2-Carboxy-4-methylthiazol-5(2H)-ylidene]ethyl phosphate => 2-(2-Carboxy-4-methylthiazol-5-yl)ethyl phosphate. Reaction R09977. No gene is listed for this step.
6) New starting compound: Aminoimidazole ribotide => 4-Amino-2-methyl-5-(phosphooxymethyl)pyrimidine. Aminoimidazole ribotide + S-Adenosyl-L-methionine <=> 4-Amino-2-methyl-5-(phosphooxymethyl)pyrimidine + 5'-Deoxyadenosine + L-Methionine + Formate + CO (R03472, EC 4.1.99.17). Catalysed by phosphomethylpyrimidine synthase: PSAKL28_48210.
7) 4-Amino-2-methyl-5-(phosphooxymethyl)pyrimidine => 4-Amino-5-hydroxymethyl-2-methylpyrimidine diphosphate. ATP + 4-Amino-2-methyl-5-(phosphooxymethyl)pyrimidine <=> ADP + 4-Amino-5-hydroxymethyl-2-methylpyrimidine diphosphate (R04509, EC 2.7.4.7). Catalysed by hydroxymethylpyrimidine/phosphomethylpyrimidine kinase: PSAKL28_06680.
8) 4-Amino-5-hydroxymethyl-2-methylpyrimidine diphosphate + 2-(2-Carboxy-4-methylthiazol-5-yl)ethyl phosphate => Thiamin monophosphate. 4-Amino-5-hydroxymethyl-2-methylpyrimidine diphosphate + 2-(2-Carboxy-4-methylthiazol-5-yl)ethyl phosphate <=> Thiamin monophosphate + Diphosphate + CO2 (R10712, EC 2.5.1.3). Catalysed by thiamine-phosphate pyrophosphorylase: PSAKL28_06670.
9) Thiamin monophosphate => Thiamin diphosphate. ATP + Thiamin monophosphate <=> ADP + Thiamin diphosphate (R00617, EC 2.7.4.16). Catalysed by thiamine-monophosphate kinase: PSAKL28_05530.

## Reaction sequence 2 (genes listed for only part of it)
1) 5-(2-Hydroxyethyl)-4-methylthiazole => 4-Methyl-5-(2-phosphooxyethyl)thiazole. Reaction R04448. No gene is listed for this step.
2) New starting compound: 4-Amino-5-hydroxymethyl-2-methylpyrimidine => 4-Amino-2-methyl-5-(phosphooxymethyl)pyrimidine. ATP + 4-Amino-5-hydroxymethyl-2-methylpyrimidine <=> ADP + 4-Amino-2-methyl-5-(phosphooxymethyl)pyrimidine (R03471, EC 2.7.1.49). Catalysed by hydroxymethylpyrimidine/phosphomethylpyrimidine kinase: PSAKL28_06680.
3) 4-Amino-2-methyl-5-(phosphooxymethyl)pyrimidine => 4-Amino-5-hydroxymethyl-2-methylpyrimidine diphosphate. Reaction R04509 (PSAKL28_06680), as in step 7 of reaction sequence 1.
4) 4-Amino-5-hydroxymethyl-2-methylpyrimidine diphosphate + 4-Methyl-5-(2-phosphooxyethyl)thiazole => Thiamin monophosphate. 4-Amino-5-hydroxymethyl-2-methylpyrimidine diphosphate + 4-Methyl-5-(2-phosphooxyethyl)thiazole <=> Diphosphate + Thiamin monophosphate (R03223, EC 2.5.1.3). Catalysed by thiamine-phosphate pyrophosphorylase: PSAKL28_06670.

## Further reactions
* Thiamin monophosphate => Thiamine. Thiamin monophosphate + H2O <=> Thiamine + Orthophosphate (R02135, EC 3.1.3.100). Catalysed by ribosome biogenesis GTPase / thiamine phosphate phosphatase: PSAKL28_48010.
* Thiamin diphosphate => Thiamin monophosphate. Thiamin diphosphate + H2O <=> Thiamin monophosphate + Orthophosphate (R00615, EC 3.6.1.-). Catalysed by ribosome biogenesis GTPase / thiamine phosphate phosphatase: PSAKL28_48010.
* Thiamin diphosphate => Thiamin triphosphate. Thiamin diphosphate + ADP <=> Thiamin triphosphate + AMP (R11319, EC 2.7.4.3). Catalysed by adenylate kinase: PSAKL28_41380.
* Thiamine => 4-Amino-5-hydroxymethyl-2-methylpyrimidine + 5-(2-Hydroxyethyl)-4-methylthiazole. Thiamine + H2O <=> 4-Amino-5-hydroxymethyl-2-methylpyrimidine + 5-(2-Hydroxyethyl)-4-methylthiazole + H+ (R02133, EC 3.5.99.2). Catalysed by thiaminase (transcriptional activator TenA): PSAKL28_27580, PSAKL28_27590.
* 4-Amino-5-aminomethyl-2-methylpyrimidine => 4-Amino-5-hydroxymethyl-2-methylpyrimidine. 4-Amino-5-aminomethyl-2-methylpyrimidine + H2O <=> 4-Amino-5-hydroxymethyl-2-methylpyrimidine + Ammonia (R09993, EC 3.5.99.2). Catalysed by thiaminase (transcriptional activator TenA): PSAKL28_27580, PSAKL28_27590.
* D-Glyceraldehyde 3-phosphate + Pyruvate => 1-Deoxy-D-xylulose 5-phosphate. Pyruvate + D-Glyceraldehyde 3-phosphate <=> 1-Deoxy-D-xylulose 5-phosphate + CO2 (R05636, EC 2.2.1.7). Catalysed by 1-deoxy-D-xylulose-5-phosphate synthase: PSAKL28_05600.
* [Enzyme]-cysteine + L-Cysteine => [Enzyme]-S-sulfanylcysteine. [Enzyme]-cysteine + L-Cysteine <=> [Enzyme]-S-sulfanylcysteine + L-Alanine (R07460, EC 2.8.1.7). Catalysed by cysteine desulfurase: PSAKL28_35200, PSAKL28_43650.

Name of this pathway: Thiamine metabolism - Pseudomonas alkylphenolica
KEGG pathway palk00730
Class: Metabolism > Metabolism of cofactors and vitamins
